A KEGG organism pathway
Organism: Burkholderia arboris (Prokaryotes > Bacteria > Betaproteobacteria > Burkholderia)
The steps and any description are KEGG's general ones. This genome's genes are matched to them by orthology.

Reactions:
- 3-Oxo-OPC8-CoA => OPC6-CoA. OPC6-CoA + Acetyl-CoA <=> CoA + 3-Oxo-OPC8-CoA (R07891, EC 2.3.1.16). Catalysed by acetyl-CoA acyltransferase: NLX30_11170, NLX30_15780, NLX30_30075, NLX30_30105.
- 3-Oxo-OPC6-CoA => OPC4-CoA. OPC4-CoA + Acetyl-CoA <=> CoA + 3-Oxo-OPC6-CoA (R07895, EC 2.3.1.16). Catalysed by acetyl-CoA acyltransferase: NLX30_11170, NLX30_15780, NLX30_30075, NLX30_30105.
- 3-Oxo-OPC4-CoA => (+)-7-Isojasmonic acid CoA. (+)-7-Isojasmonic acid CoA + Acetyl-CoA <=> CoA + 3-Oxo-OPC4-CoA (R07899, EC 2.3.1.16). Catalysed by acetyl-CoA acyltransferase: NLX30_11170, NLX30_15780, NLX30_30075, NLX30_30105.

This pathway is alpha-Linolenic acid metabolism - Burkholderia arboris.
KEGG pathway bari00592
Class: Metabolism > Lipid metabolism
